One subsystem of EMBL GEMs Marinobacter zhejiangensis CGMCC 1 7061, a genome-scale metabolic model of Marinobacter zhejiangensis CGMCC 1 7061: 21 reactions and 22 genes.
The model file names no subsystems; reactions are grouped by the subsystem or pathway that their identifiers have in BiGG, VMH, KEGG or MetaCyc, so a group may be only a fragment of its pathway.

reaction | equation | compartment | EC | gene rule | PMID
Adenylosuccinate synthase | L-Aspartate + GTP + IMP → N6-(1,2-Dicarboxyethyl)-AMP + GDP + 2 H+ + Phosphate | cytosol | 6.3.4.4 | WP_092022844.1 | -
Adenylsuccinate lyase | N6-(1,2-Dicarboxyethyl)-AMP ⇌ AMP + Fumarate | cytosol | 4.3.2.2 | WP_092023550.1 | -
Adenylosuccinate lyase | (S)-2-[5-Amino-1-(5-phospho-D-ribosyl)imidazole-4-carboxamido]succinate ⇌ 5-Amino-1-(5-Phospho-D-ribosyl)imidazole-4-carboxamide + Fumarate | cytosol | 4.3.2.2 | WP_092023550.1 | -
Phosphoribosylaminoimidazolecarboxamide formyltransferase | 10-Formyltetrahydrofolate + 5-Amino-1-(5-Phospho-D-ribosyl)imidazole-4-carboxamide ⇌ 5-Formamido-1-(5-phospho-D-ribosyl)imidazole-4-carboxamide + 5,6,7,8-Tetrahydrofolate | cytosol | 2.1.2.3 | WP_092019999.1 | -
IMP cyclohydrolase | H2O + IMP ⇌ 5-Formamido-1-(5-phospho-D-ribosyl)imidazole-4-carboxamide | cytosol | 3.5.4.10 | WP_092019999.1 | -
Phosphoribosylglycinamide formyltransferase | 10-Formyltetrahydrofolate + N1-(5-Phospho-D-ribosyl)glycinamide ⇌ N2-Formyl-N1-(5-phospho-D-ribosyl)glycinamide + H+ + 5,6,7,8-Tetrahydrofolate | cytosol | 2.1.2.2 | WP_092023394.1 | -
Phosphoribosylformylglycinamidine synthase | ATP + N2-Formyl-N1-(5-phospho-D-ribosyl)glycinamide + L-Glutamine + H2O → ADP + 2-(Formamido)-N1-(5-phospho-D-ribosyl)acetamidine + L-Glutamate + H+ + Phosphate | cytosol | 6.3.5.3 | WP_092023194.1 | -
Phosphoribosylaminoimidazole synthase | ATP + 2-(Formamido)-N1-(5-phospho-D-ribosyl)acetamidine → ADP + 5-amino-1-(5-phospho-D-ribosyl)imidazole + 2 H+ + Phosphate | cytosol | 6.3.3.1 | WP_092023396.1 | -
Aspartate carbamoyltransferase | L-Aspartate + Carbamoyl phosphate → N-Carbamoyl-L-aspartate + H+ + Phosphate | cytosol | 2.1.3.2 | WP_092020240.1 | -
Dihydroorotase | (S)-Dihydroorotate + H2O ⇌ N-Carbamoyl-L-aspartate + H+ | cytosol | 3.5.2.3 | WP_092020239.1 or WP_092023154.1 | -
CTP synthase (glutamine) | ATP + L-Glutamine + H2O + UTP → ADP + CTP + L-Glutamate + 2 H+ + Phosphate | cytosol | 6.3.4.2 | WP_092023347.1 | -
Dihydoorotic acid dehydrogenase  irreversible | (S)-Dihydroorotate + O2 → Hydrogen peroxide + Orotate | cytosol | 1.3.99.11 | WP_092021569.1 | -
Orotate phosphoribosyltransferase | Orotidine 5'-phosphate + Diphosphate ⇌ Orotate + 5-Phospho-alpha-D-ribose 1-diphosphate | cytosol | 2.4.2.10 | WP_092020804.1 | -
Glutamine phosphoribosyldiphosphate amidotransferase | L-Glutamine + H2O + 5-Phospho-alpha-D-ribose 1-diphosphate → L-Glutamate + Diphosphate + 5-Phospho-beta-D-ribosylamine | cytosol | 2.4.2.14 | WP_092023942.1 | -
Phosphoribosylglycinamide synthase | ATP + Glycine + 5-Phospho-beta-D-ribosylamine ⇌ ADP + N1-(5-Phospho-D-ribosyl)glycinamide + H+ + Phosphate | cytosol | 6.3.4.13 | WP_092020000.1 | -
GAR transformylase-T | ATP + Formate + N1-(5-Phospho-D-ribosyl)glycinamide → ADP + N2-Formyl-N1-(5-phospho-D-ribosyl)glycinamide + H+ + Phosphate | cytosol | 2.1.2.- | WP_092023206.1 | -
IMP dehydrogenase | H2O + IMP + Nicotinamide adenine dinucleotide → H+ + Nicotinamide adenine dinucleotide - reduced + Xanthosine 5'-phosphate | cytosol | 1.1.1.205 | WP_092020578.1 or WP_092023318.1 or WP_092023618.1 | -
GMP synthase | ATP + Ammonium + Xanthosine 5'-phosphate → AMP + GMP + 2 H+ + Diphosphate | cytosol | 6.3.5.2 | WP_092021106.1 | -
GMP synthase | ATP + L-Glutamine + H2O + Xanthosine 5'-phosphate → AMP + L-Glutamate + GMP + 2 H+ + Diphosphate | cytosol | 6.3.5.2 | WP_092021106.1 or WP_092023620.1 | -
Orotidine-5'-phosphate decarboxylase | H+ + Orotidine 5'-phosphate → CO2 + UMP | cytosol | 4.1.1.23 | WP_092021557.1 | -
Phosphoribosylaminoimidazolesuccinocarboxamide synthase | 5-amino-1-(5-phospho-D-ribosyl)imidazole-4-carboxylate + L-Aspartate + ATP → (S)-2-[5-Amino-1-(5-phospho-D-ribosyl)imidazole-4-carboxamido]succinate + ADP + H+ + Phosphate | cytosol | 6.3.2.6 | WP_092023662.1 | -

Genes: WP_092023550.1, WP_092022844.1, WP_092019999.1, WP_092020240.1, WP_092023347.1, WP_092021569.1, WP_092020239.1, WP_092023154.1, WP_092023394.1, WP_092023206.1, WP_092023942.1, WP_092021106.1, WP_092023620.1, WP_092020578.1, WP_092023318.1, WP_092023618.1, WP_092021557.1, WP_092020804.1, WP_092020000.1, WP_092023396.1, WP_092023662.1, WP_092023194.1

Subsystem: Purine and Pyrimidine Biosynthesis